Glyoxylate and dicarboxylate metabolism - Francisella cf. novicida Fx1
KEGG pathway fcf00630
Organism: Francisella cf. novicida Fx1 (Prokaryotes > Bacteria > other Gammaproteobacteria > Francisella)
Projected from a reference pathway through KEGG orthologs, so not all of it need apply to this organism.
Class: Metabolism > Carbohydrate metabolism

## Glyoxylate cycle (module M00012, partly present)
Step 1: Acetyl-CoA + Oxaloacetate <=> Citrate. Citrate + CoA <=> Acetyl-CoA + H2O + Oxaloacetate (R00351, EC 2.3.3.1). Catalysed by citrate synthase: FNFX1_1680.
Step 2: Citrate <=> cis-Aconitate. Citrate <=> cis-Aconitate + H2O (R01325, EC 4.2.1.3). Catalysed by aconitate hydratase: FNFX1_1665.
Step 3: cis-Aconitate <=> Isocitrate. Isocitrate <=> cis-Aconitate + H2O (R01900, EC 4.2.1.3). Catalysed by aconitate hydratase: FNFX1_1665.
Step 4: Isocitrate => Glyoxylate. Reaction R00479. No gene is listed for this step.
Step 5: Acetyl-CoA + Glyoxylate => (S)-Malate. Reaction R00472 or R00473 then R10612. No gene is listed for this step.
Step 6: (S)-Malate <=> Oxaloacetate. (S)-Malate + NAD+ <=> Oxaloacetate + NADH + H+ (R00342, EC 1.1.1.37). Catalysed by malate dehydrogenase: FNFX1_1014.

## Further reactions
- 2-Phosphoglycolate => Glycolate. 2-Phosphoglycolate + H2O <=> Glycolate + Orthophosphate (R01334, EC 3.1.3.18). Catalysed by phosphoglycolate phosphatase: FNFX1_0574.
- Glycine => L-Serine. 5,10-Methylenetetrahydrofolate + Glycine + H2O <=> Tetrahydrofolate + L-Serine (R00945, EC 2.1.2.1). Catalysed by glycine hydroxymethyltransferase: FNFX1_1301.
- Glycine => Ammonia. Glycine + Tetrahydrofolate + NAD+ <=> 5,10-Methylenetetrahydrofolate + Ammonia + CO2 + NADH + H+ (R01221, EC 1.4.1.27). Catalysed by glycine cleavage system P protein (glycine dehydrogenase) subunit 1: FNFX1_0492; glycine cleavage system P protein (glycine dehydrogenase) subunit 2: FNFX1_0493; dihydrolipoyl dehydrogenase: FNFX1_1523; glycine cleavage system T protein (aminomethyltransferase): FNFX1_0490; glycine cleavage system H protein: FNFX1_1243, FNFX1_0491.
- Formate <=> CO2. Formate + NAD+ <=> H+ + CO2 + NADH (R00519, EC 1.17.1.9). Catalysed by formate dehydrogenase: FNFX1_1760.
- L-Glutamate => L-Glutamine. ATP + L-Glutamate + Ammonia <=> ADP + Orthophosphate + L-Glutamine (R00253, EC 6.3.1.2). Catalysed by glutamine synthetase: FNFX1_0168.
- D-Glycerate => 2-Phospho-D-glycerate. D-Glycerate + ATP <=> 2-Phospho-D-glycerate + ADP (R08572, EC 2.7.1.165). Catalysed by glycerate 2-kinase: FNFX1_0681.
- Acetate => Acetyl-CoA. ATP + Acetate + CoA <=> AMP + Diphosphate + Acetyl-CoA (R00235, EC 6.2.1.1). Catalysed by acetyl-CoA synthetase: FNFX1_0732.
- 4-Hydroxy-2-oxoglutarate <=> Pyruvate + Glyoxylate (R00470, EC 4.1.3.42). Catalysed by 2-dehydro-3-deoxyphosphogluconate aldolase / (4S)-4-hydroxy-2-oxoglutarate aldolase: FNFX1_0909.
- N-Formylderivatives => Formate. 10-Formyltetrahydrofolate + H2O <=> Formate + Tetrahydrofolate (R00944, EC 3.5.1.10). Catalysed by formyltetrahydrofolate deformylase: FNFX1_0623.

## Modules complete in this genome
- Glycine cleavage system (M00621)
